A KEGG organism pathway
Organism: Taeniopygia guttata (zebra finch) (Eukaryotes > Animals > Birds > Passeriformes)
Derived from the reference map by orthology, which does not show that the pathway is active here.

[Interactions and regulation (reference wiring, genes placed by orthology)]
  JAG1 induces expression of CCND1.
  APLN/APELA activates APLNR.
  APLN/APELA represses expression of TGFBR1.
  APLNR binds GNAI1 group (GNAI1, GNAI2, GNAI3, GNB1, GNB3, GNB4, GNB5, GNG3, GNG4, GNG5, GNG7, GNG10, GNG12, GNG13, GNGT2, 100226809 [GNG11]), GNAQ group (GNAQ, GNB1, GNB3, GNB4, GNB5, GNG3, GNG4, GNG5, GNG7, GNG10, GNG12, GNG13, GNGT2, 116806898 [GNAQ], 100226809 [GNG11]) and GNA13 group (GNA13, GNB1, GNB3, GNB4, GNB5, GNG3, GNG4, GNG5, GNG7, GNG10, GNG12, GNG13, GNGT2, 100226809 [GNG11]).
  APLNR indirectly induces expression of PIK3C3/PIK3R4.
  GNAI1 group activates PIK3CG/PIK3R6/PIK3R5 and PRKCE.
  GNAI1 group inhibits ADCY1 group (ADCY1, ADCY2, ADCY5, ADCY6, ADCY7, ADCY8, ADCY9).
  PRKCE activates HRAS group (HRAS, KRAS, NRAS, RRAS2, MRAS), SLC9A1 and MYLK2 group (MYLK2, MYLK4, MYLK, MYLK3, 115490676 [MYLK]).
  MYLK2 group activates MYL2/100220758 [MYL4] by phosphorylation.
  HRAS group activates RAF1.
  RAF1 activates MAP2K1/MAP2K2 by phosphorylation.
  MAP2K1/MAP2K2 activates MAPK1 by phosphorylation.
  MAPK1 activates RPS6KB1/RPS6KB2 by phosphorylation.
  MAPK1 activates SLC9A1.
  RPS6KB1/RPS6KB2 activates RPS6.
  ADCY1 group activates 3',5'-Cyclic AMP.
  3',5'-Cyclic AMP activates PRKACB.
  PIK3CG/PIK3R6/PIK3R5 acts indirectly on AKT3/AKT1 (phosphorylation).
  AKT3/AKT1 activates NOS1 group (NOS1, NOS2, NOS3, 116807264 [NOS1]), MAPK1 and PDE3B by phosphorylation.
  AKT3/AKT1 indirectly activates MTOR.
  NOS1 group activates Nitric oxide.
  MTOR activates RPS6KB1/RPS6KB2 by phosphorylation.
  MAPK1 activates RPS6KB1/RPS6KB2.
  MAPK1 induces expression of EGR1 and JAG1.
  EGR1 induces expression of SPP1.
  PDE3B inhibits 3',5'-Cyclic AMP.
  GNAQ group activates PRKAA1 group (PRKAA1, PRKAA2, PRKAB2, PRKAB1, PRKAG2, PRKAG3, PRKAG1, 116806958 [PRKAA]), HRAS group and PLCB1/PLCB4/PLCB2.
  PLCB1/PLCB4/PLCB2 activates D-myo-Inositol 1,4,5-trisphosphate and Diacylglycerol.
  Diacylglycerol activates PRKCE.
  D-myo-Inositol 1,4,5-trisphosphate activates ITPR1/ITPR2/ITPR3 and RYR2/RYR3.
  RYR2/RYR3 activates Calcium cation.
  Calcium cation activates CALM1 group (CALM1, CALM2, CALML4, 100231595 [CALM]).
  CALM1 group activates MYLK2 group and NOS1 group.
  PRKAA1 group induces expression of PLIN1.
  PRKAA1 group indirectly induces expression of PPARGC1A and KLF2.
  PRKAA1 group indirectly represses expression of SPHK1.
  PPARGC1A induces expression of NRF1 and TFAM.
  KLF2 induces expression of NOS1 group.
  SPHK1 activates Sphingosine 1-phosphate.
  PIK3C3/PIK3R4 binds BECN1.
  BECN1 activates MAP1LC3B group (MAP1LC3B, MAP1LC3A, MAP1LC3C, 116806597 [MAP1LC]).
  GNA13 group indirectly activates CAMK4/100220416 [CAMK4].
  CAMK4/100220416 [CAMK4] inhibits HDAC4/HDAC5 by phosphorylation.
  HDAC4/HDAC5 represses expression of MEF2A group (MEF2A, MEF2B, MEF2C, MEF2D).
  MEF2A group induces expression of KLF2.
  TGFBR1 activates SMAD2/116806871 [SMAD2].
  SMAD2/116806871 [SMAD2] binds SMAD4/115498449 [SMAD4].
  The complex of SMAD4/115498449 [SMAD4] + SMAD2/116806871 [SMAD2] induces expression of SPHK1, ACTA2 and CCN2/100219910 [CTGF].
  The complex of SMAD4/115498449 [SMAD4] + SMAD2/116806871 [SMAD2] represses expression of 100232461 [CDH1].
  PLAT inhibits Fibrin.

[Genes]
  MYLK2 (100218159): myosin-light-chain kinase [K00907; EC 2.7.11.18]
  MYLK4 (100222880): myosin-light-chain kinase [K00907; EC 2.7.11.18]
  MYLK (100226590): myosin-light-chain kinase [K00907; EC 2.7.11.18]
  MYLK3 (100232455): myosin-light-chain kinase [K00907; EC 2.7.11.18]
  115490676: myosin-light-chain kinase [K00907; EC 2.7.11.18]
  PIK3C3 (100221298): phosphatidylinositol 3-kinase catalytic subunit type 3 [K00914; EC 2.7.1.137]
  PLAT (100227960): tissue-type plasminogen activator [K01343; EC 3.4.21.68]
  CALM1 (100190399): calmodulin-1 [K02183]
  CALM2 (100190529): calmodulin-2 [K02183]
  100231595: calmodulin, striated muscle [K02183]
  CALML4 (105758501): calmodulin-like protein 4 isoform X3 [K02183]
  HRAS (100190361): GTPase HRas [K02833]
  RPS6 (100190132): small subunit ribosomal protein S6e [K02991]
  AGTR1 (100224975): type-1 angiotensin II receptor [K04166]
  APLNR (115495438): apelin receptor [K04174]
  PRKACB (100226105): cAMP-dependent protein kinase catalytic subunit beta isoform X6 [K04345; EC 2.7.11.11]
  GNG12 (100190560): guanine nucleotide-binding protein G(I)/G(S)/G(O) subunit gamma-12 [K04347]
  RAF1 (100218264): RAF proto-oncogene serine/threonine-protein kinase isoform X2 [K04366; EC 2.7.11.1]
  MAP2K1 (105760975): dual specificity mitogen-activated protein kinase kinase 1 [K04368; EC 2.7.12.2]
  MAP2K2 (100225195): dual specificity mitogen-activated protein kinase kinase 2 isoform X1 [K04369; EC 2.7.12.2]
  MAPK1 (100220802): mitogen-activated protein kinase 1 [K04371; EC 2.7.11.24]
  MEF2C (100218659): myocyte-specific enhancer factor 2C isoform X2 [K04454]
  AKT3 (100217811): RAC-gamma serine/threonine-protein kinase isoform X1 [K04456; EC 2.7.11.1]
  AKT1 (100232504): RAC-alpha serine/threonine-protein kinase [K04456; EC 2.7.11.1]
  SMAD2 (100225108): mothers against decapentaplegic homolog 2 [K04500]
  116806871: mothers against decapentaplegic homolog 2 [K04500]
  115498449: mothers against decapentaplegic homolog 4 [K04501]
  SMAD4 (116806878): mothers against decapentaplegic homolog 4 [K04501]
  CCND1 (100231612): G1/S-specific cyclin-D1 [K04503]
  GNB1 (100218759): guanine nucleotide-binding protein G(I)/G(S)/G(T) subunit beta-1 [K04536]
  GNB4 (100223077): guanine nucleotide-binding protein subunit beta-4 [K04538]
  GNB5 (100222562): guanine nucleotide-binding protein subunit beta-5 isoform X1 [K04539]
  GNG3 (115492163): guanine nucleotide-binding protein G(I)/G(S)/G(O) subunit gamma-3 [K04540]
  GNG4 (100229848): guanine nucleotide-binding protein G(I)/G(S)/G(O) subunit gamma-4 [K04541]
  GNG5 (100219384): guanine nucleotide-binding protein G(I)/G(S)/G(O) subunit gamma-5 [K04542]
  GNG7 (100221367): guanine nucleotide-binding protein G(I)/G(S)/G(O) subunit gamma-7 [K04543]
  GNG10 (100222722): guanine nucleotide-binding protein G(I)/G(S)/G(O) subunit gamma-10 [K04545]
  100226809: guanine nucleotide-binding protein G(I)/G(S)/G(O) subunit gamma-11 [K04546]
  GNG13 (100190662): guanine nucleotide-binding protein G(I)/G(S)/G(O) subunit gamma-13 [K04547]
  GNGT2 (115490741): guanine nucleotide-binding protein G(I)/G(S)/G(O) subunit gamma-T2 [K04549]
  GNAI1 (100219656): guanine nucleotide-binding protein G(i) subunit alpha-1 [K04630]
  GNAI2 (100225910): guanine nucleotide-binding protein G(i) subunit alpha-2 [K04630]
  GNAI3 (100232622): guanine nucleotide-binding protein G(i) subunit alpha [K04630]
  GNAQ (100230245): guanine nucleotide-binding protein G(q) subunit alpha [K04634]
  116806898: guanine nucleotide-binding protein G(q) subunit alpha [K04634]
  GNA13 (100223985): guanine nucleotide-binding protein subunit alpha-13 [K04639]
  TGFBR1 (100230911): TGF-beta receptor type-1 [K04674; EC 2.7.11.30]
  RPS6KB1 (100226155): ribosomal protein S6 kinase beta [K04688; EC 2.7.11.1]
  RPS6KB2 (115495414): ribosomal protein S6 kinase beta [K04688; EC 2.7.11.1]
  SPHK1 (100227204): sphingosine kinase [K04718; EC 2.7.1.91]
  ITPR1 (100229045): inositol 1,4,5-trisphosphate receptor type 1 isoform X1 [K04958]
  ITPR2 (100230706): inositol 1,4,5-trisphosphate receptor type 2 isoform X1 [K04959]
  ITPR3 (100227554): inositol 1,4,5-trisphosphate receptor type 3 isoform X1 [K04960]
  RYR2 (100225109): ryanodine receptor 2 isoform X1 [K04962]
  RYR3 (100219104): ryanodine receptor 3 isoform X1 [K04963]
  APLN (115495257): apelin isoform X1 [K05225]
  100232461: cadherin-1 isoform X1 [K05689]
  SLC9A1 (100229450): sodium/hydrogen exchanger 1 [K05742]
  SLC8A3 (100219043): sodium/calcium exchanger 3 isoform X1 [K05849]
  SLC8A1 (100226150): sodium/calcium exchanger 1 isoform X1 [K05849]
  PLCB1 (100219122): 1-phosphatidylinositol 4,5-bisphosphate phosphodiesterase beta-1 isoform X1 [K05858; EC 3.1.4.11]
  PLCB4 (100221959): 1-phosphatidylinositol 4,5-bisphosphate phosphodiesterase beta-4 isoform X1 [K05858; EC 3.1.4.11]
  PLCB2 (100229635): 1-phosphatidylinositol 4,5-bisphosphate phosphodiesterase beta-2 isoform X1 [K05858; EC 3.1.4.11]
  CAMK4 (100219262): calcium/calmodulin-dependent protein kinase IV [K05869; EC 2.7.11.17]
  100220416: calcium/calmodulin-dependent protein kinase IV [K05869; EC 2.7.11.17]
  JAG1 (100218171): protein jagged-1 [K06052]
  SPP1 (100231638): secreted phosphoprotein 1 [K06250]
  100219910: LOW QUALITY PROTEIN: CCN family member 2-like [K06827]
  CCN2 (100224713): CCN family member 2 [K06827]
  PRKAA1 (100217569): 5'-AMP-activated protein kinase catalytic subunit alpha-1 [K07198; EC 2.7.11.31]
  PRKAA2 (100224153): 5'-AMP-activated protein kinase catalytic subunit alpha-2 [K07198; EC 2.7.11.31]
  116806958: LOW QUALITY PROTEIN: 5'-AMP-activated protein kinase catalytic subunit alpha-1-like [K07198; EC 2.7.11.31]
  PRKAB2 (100218045): 5'-AMP-activated protein kinase, regulatory beta subunit [K07199]
  PRKAB1 (100220812): 5'-AMP-activated protein kinase, regulatory beta subunit [K07199]
  PRKAG2 (100218551): 5'-AMP-activated protein kinase, regulatory gamma subunit [K07200]
  PRKAG3 (100219826): 5'-AMP-activated protein kinase, regulatory gamma subunit [K07200]
  PRKAG1 (101233205): 5'-AMP-activated protein kinase, regulatory gamma subunit [K07200]
  PPARGC1A (100222781): alpha peroxisome proliferator-activated receptor gamma coactivator 1-alpha [K07202]
  MTOR (100219695): serine/threonine-protein kinase mTOR isoform X2 [K07203; EC 2.7.11.1]
  GNB3 (100228760): guanine nucleotide-binding protein G(I)/G(S)/G(T) subunit beta-3 [K07825]
  KRAS (100227892): GTPase KRas [K07827]
  NRAS (100222058): GTPase NRas [K07828]
  RRAS2 (100225793): ras-related protein R-Ras2 [K07830]
  MRAS (100225544): ras-related protein M-Ras isoform X1 [K07831]
  ADCY1 (100226080): adenylate cyclase 1 [K08041; EC 4.6.1.1]
  ADCY2 (100223820): adenylate cyclase 2 [K08042; EC 4.6.1.1]
  ADCY5 (100220777): adenylate cyclase 5 [K08045; EC 4.6.1.1]
  ADCY6 (100223723): adenylate cyclase 6 [K08046; EC 4.6.1.1]
  ADCY7 (100225700): adenylate cyclase 7 [K08047; EC 4.6.1.1]
  ADCY8 (100230277): adenylate cyclase 8 [K08048; EC 4.6.1.1]
  ADCY9 (100231171): adenylate cyclase 9 [K08049; EC 4.6.1.1]
  PIK3R4 (100221598): phosphoinositide 3-kinase regulatory subunit 4 isoform X1 [K08333; EC 2.7.11.1]
  BECN1 (100218814): beclin-1 [K08334]
  PLIN1 (115496562): perilipin-1 [K08768]
  EGR1 (100008579): early growth response protein 1 [K09203]
  MEF2A (100221569): myocyte-specific enhancer factor 2A isoform X2 [K09260]
  MEF2B (100221477): myocyte-specific enhancer factor 2B isoform X1 [K09261]
  MEF2D (100224097): myocyte-specific enhancer factor 2D isoform X1 [K09262]
  MYL2 (100223766): myosin regulatory light chain 2, ventricular/cardiac muscle isoform [K10351]
  MAP1LC3B (100190519): microtubule-associated proteins 1A/1B light chain 3B [K10435]
  MAP1LC3A (100190629): microtubule-associated proteins 1A/1B light chain 3A [K10435]
  MAP1LC3C (100228868): microtubule-associated proteins 1A/1B light chain 3C [K10435]
  116806597: microtubule-associated proteins 1A/1B light chain 3A [K10435]
  HDAC4 (100222021): histone deacetylase 4/5 [K11406; EC 3.5.1.98]
  HDAC5 (105759925): histone deacetylase 4/5 [K11406; EC 3.5.1.98]
  TFAM (100222142): transcription factor A, mitochondrial [K11830]
  NRF1 (116809253): nuclear respiratory factor 1 [K11831]
  ACTA2 (115495783): actin, aortic smooth muscle [K12313]
  100220758: myosin light chain, embryonic [K12750]
  NOS1 (100231414): nitric oxide synthase, brain [K13240; EC 1.14.13.39]
  116807264: nitric-oxide synthase, brain [K13240; EC 1.14.13.39]
  NOS2 (100230954): nitric-oxide synthase, inducible [K13241; EC 1.14.13.39]
  NOS3 (115493592): nitric-oxide synthase, endothelial [K13242; EC 1.14.13.39]
  PDE3B (100231533): cGMP-inhibited 3',5'-cyclic phosphodiesterase B [K13296; EC 3.1.4.17]
  KLF2 (100227115): Krueppel-like factor 2 [K17845]
  PRKCE (100230589): novel protein kinase C epsilon type [K18050; EC 2.7.11.13]
  PIK3CG (100229232): phosphatidylinositol 4,5-bisphosphate 3-kinase catalytic subunit gamma isoform [K21289; EC 2.7.1.153]
  PIK3R6 (116809067): phosphoinositide 3-kinase regulatory subunit 6 isoform X1 [K21290]
  PIK3R5 (116809077): phosphoinositide 3-kinase regulatory subunit 5 isoform X1 [K21290]
  APELA (105759214): apelin receptor early endogenous ligand [K25355]

Name of this pathway: Apelin signaling pathway - Taeniopygia guttata (zebra finch)
KEGG pathway tgu04371
Class: Environmental Information Processing > Signal transduction
